MapMan bin: Cell wall organisation > hemicellulose > xyloglucan > biosynthesis
Species: Physcomitrium patens
Database: MapMan bin assignment (PLAZA 5.0)
Identifier: 21.2.1.1
Parent bin: Cell wall organisation > hemicellulose > xyloglucan
Child terms with annotated genes: Cell wall organisation > hemicellulose > xyloglucan > biosynthesis > 1,4-beta-glucan synthase (CSLC) (7); Cell wall organisation > hemicellulose > xyloglucan > biosynthesis > 1,6-alpha-xylosyltransferase (XXT) (15); Cell wall organisation > hemicellulose > xyloglucan > biosynthesis > 1,2-alpha-fucosyltransferase (FUT) (14); Cell wall organisation > hemicellulose > xyloglucan > biosynthesis > galacturonosyltransferase (XUT1) (4)

Cell wall organisation > hemicellulose > xyloglucan > biosynthesis > 1,4-beta-glucan synthase (CSLC) (7):
- LOC112278395 (putative xyloglucan glycosyltransferase 9)
- LOC112293383 (putative xyloglucan glycosyltransferase 9)
- LOC112292455 (putative xyloglucan glycosyltransferase 9)
- LOC112295593 (putative xyloglucan glycosyltransferase 5)
- LOC112287030 (putative xyloglucan glycosyltransferase 8)
- LOC112275154 (putative xyloglucan glycosyltransferase 5)
- LOC112273888 (putative xyloglucan glycosyltransferase 9)

Cell wall organisation > hemicellulose > xyloglucan > biosynthesis > 1,6-alpha-xylosyltransferase (XXT) (15):
- LOC112295468 (xyloglucan 6-xylosyltransferase 2)
- LOC112296079 (putative xyloglucan 6-xylosyltransferase 3)
- LOC112275198 (putative xyloglucan 6-xylosyltransferase 5)
- LOC112280972 (putative xyloglucan 6-xylosyltransferase 5)
- LOC112286110 (putative xyloglucan 6-xylosyltransferase 3)
- LOC112289435 (putative xyloglucan 6-xylosyltransferase 3)
- LOC112295287 (putative xyloglucan 6-xylosyltransferase 5)
- LOC112274526 (putative xyloglucan 6-xylosyltransferase 5)
- LOC112274881 (putative xyloglucan 6-xylosyltransferase 3)
- LOC112280703 (putative xyloglucan 6-xylosyltransferase 3)
- LOC112275784 (putative xyloglucan 6-xylosyltransferase 3)
- LOC112295029 (putative xyloglucan 6-xylosyltransferase 5)
- LOC112272654 (putative xyloglucan 6-xylosyltransferase 5)
- LOC112274278 (xyloglucan 6-xylosyltransferase 2)
- LOC112295388 (xyloglucan 6-xylosyltransferase 2)

Cell wall organisation > hemicellulose > xyloglucan > biosynthesis > 1,2-alpha-fucosyltransferase (FUT) (14):
LOC112274655 LOC112275313 LOC112281684 LOC112282482 LOC112283262 LOC112283694 LOC112284696 LOC112289411 Pp3c13_8950 Pp3c14_3500 Pp3c1_6290 Pp3c1_6320 Pp3c9_4200 Pp3c9_4201

Cell wall organisation > hemicellulose > xyloglucan > biosynthesis > galacturonosyltransferase (XUT1) (4):
LOC112291415, LOC112282748, LOC112294098, LOC112291820
